alpha-Linolenic acid metabolism - Psilocybe cubensis (magic mushroom)
KEGG pathway pcub00592
Organism: Psilocybe cubensis (magic mushroom) (Eukaryotes > Fungi > Basidiomycetes > Agaricomycetes)
Projected from a reference pathway through KEGG orthologs, so not all of it need apply to this organism.
Only part of this genome's gene assignments is listed here.
Class: Metabolism > Lipid metabolism

Reactions
3-Oxo-OPC8-CoA => OPC6-CoA. OPC6-CoA + Acetyl-CoA <=> CoA + 3-Oxo-OPC8-CoA (R07891, EC 2.3.1.16). Catalysed by acetyl-CoA acyltransferase 1: JR316_0008480, JR316_0008519.
3-Oxo-OPC6-CoA => OPC4-CoA. OPC4-CoA + Acetyl-CoA <=> CoA + 3-Oxo-OPC6-CoA (R07895, EC 2.3.1.16). Catalysed by acetyl-CoA acyltransferase 1: JR316_0008480, JR316_0008519.
3-Oxo-OPC4-CoA => (+)-7-Isojasmonic acid CoA. (+)-7-Isojasmonic acid CoA + Acetyl-CoA <=> CoA + 3-Oxo-OPC4-CoA (R07899, EC 2.3.1.16). Catalysed by acetyl-CoA acyltransferase 1: JR316_0008480, JR316_0008519.
